One subsystem of EMBL GEMs Chitinimonas koreensis DSM 17726, a genome-scale metabolic model of Chitinimonas koreensis DSM 17726: 130 reactions and 89 genes.
The model file names no subsystems; reactions are grouped by the subsystem or pathway that their identifiers have in BiGG, VMH, KEGG or MetaCyc, so a group may be only a fragment of its pathway.

1. 1,4-alpha-D-glucan transport via ABC system (periplasm)
   ATP [cytosol] + H2O [cytosol] + 1,4-alpha-D-glucan [periplasm] => 1,4-alpha-D-glucan [cytosol] + ADP [cytosol] + H+ [cytosol] + Phosphate [cytosol]
   Genes: WP_028446732.1 and WP_028446733.1 and WP_028446735.1 and WP_051319111.1

2. 2-Acyl-sn-glycero-3-phosphatidate (n-C12:0) transporter via facilitated diffusion (periplasm)
   2-dodecanoyl-sn-glycerol 3-phosphate [periplasm] => 2-dodecanoyl-sn-glycerol 3-phosphate [cytosol]
   Genes: WP_028446865.1

3. 2-Acyl-sn-glycero-3-phosphatidate (n-C14:0) transporter via facilitated diffusion (periplasm)
   2-tetradecanoyl-sn-glycerol 3-phosphate [periplasm] => 2-tetradecanoyl-sn-glycerol 3-phosphate [cytosol]
   Genes: WP_028446865.1

4. 2-Acyl-sn-glycero-3-phosphatidate (n-C14:1) transporter via facilitated diffusion (periplasm)
   2-tetradec-7-enoyl-sn-glycerol 3-phosphate [periplasm] => 2-tetradec-7-enoyl-sn-glycerol 3-phosphate [cytosol]
   Genes: WP_028446865.1

5. 2-Acyl-sn-glycero-3-phosphatidate (n-C16:0) transporter via facilitated diffusion (periplasm)
   2-hexadecanoyl-sn-glycerol 3-phosphate [periplasm] => 2-hexadecanoyl-sn-glycerol 3-phosphate [cytosol]
   Genes: WP_028446865.1

6. 2-Acyl-sn-glycero-3-phosphatidate (n-C16:1) transporter via facilitated diffusion (periplasm)
   2-hexadec-9-enoyl-sn-glycerol 3-phosphate [periplasm] => 2-hexadec-9-enoyl-sn-glycerol 3-phosphate [cytosol]
   Genes: WP_028446865.1

7. 2-Acyl-sn-glycero-3-phosphatidate (n-C18:0) transporter via facilitated diffusion (periplasm)
   2-octadecanoyl-sn-glycerol 3-phosphate [periplasm] => 2-octadecanoyl-sn-glycerol 3-phosphate [cytosol]
   Genes: WP_028446865.1

8. 2-Acyl-sn-glycero-3-phosphatidate (n-C18:1) transporter via facilitated diffusion (periplasm)
   2-octadec-11-enoyl-sn-glycerol 3-phosphate [periplasm] => 2-octadec-11-enoyl-sn-glycerol 3-phosphate [cytosol]
   Genes: WP_028446865.1

9. 2-Acyl-sn-glycero-3-phosphoethanolamine (n-C12:0) transporter via facilitated diffusion (periplasm)
   2-Acyl-sn-glycero-3-phosphoethanolamine (n-C12:0) [periplasm] => 2-Acyl-sn-glycero-3-phosphoethanolamine (n-C12:0) [cytosol]
   Genes: WP_028446865.1

10. 2-Acyl-sn-glycero-3-phosphoethanolamine (n-C14:0) transporter via facilitated diffusion (periplasm)
   2-Acyl-sn-glycero-3-phosphoethanolamine (n-C14:0) [periplasm] => 2-Acyl-sn-glycero-3-phosphoethanolamine (n-C14:0) [cytosol]
   Genes: WP_028446865.1

11. 2-Acyl-sn-glycero-3-phosphoethanolamine (n-C14:1) transporter via facilitated diffusion (periplasm)
   2-Acyl-sn-glycero-3-phosphoethanolamine (n-C14:1) [periplasm] => 2-Acyl-sn-glycero-3-phosphoethanolamine (n-C14:1) [cytosol]
   Genes: WP_028446865.1

12. 2-Acyl-sn-glycero-3-phosphoethanolamine (n-C16:0) transporter via facilitated diffusion (periplasm)
   2-Acyl-sn-glycero-3-phosphoethanolamine (n-C16:0) [periplasm] => 2-Acyl-sn-glycero-3-phosphoethanolamine (n-C16:0) [cytosol]
   Genes: WP_028446865.1

13. 2-Acyl-sn-glycero-3-phosphoethanolamine (n-C16:1) transporter via facilitated diffusion (periplasm)
   2-Acyl-sn-glycero-3-phosphoethanolamine (n-C16:1) [periplasm] => 2-Acyl-sn-glycero-3-phosphoethanolamine (n-C16:1) [cytosol]
   Genes: WP_028446865.1

14. 2-Acyl-sn-glycero-3-phosphoethanolamine (n-C18:0) transporter via facilitated diffusion (periplasm)
   2-Acyl-sn-glycero-3-phosphoethanolamine (n-C18:0) [periplasm] => 2-Acyl-sn-glycero-3-phosphoethanolamine (n-C18:0) [cytosol]
   Genes: WP_028446865.1

15. 2-Acyl-sn-glycero-3-phosphoethanolamine (n-C18:1) transporter via facilitated diffusion (periplasm)
   2-Acyl-sn-glycero-3-phosphoethanolamine (n-C18:1) [periplasm] => 2-Acyl-sn-glycero-3-phosphoethanolamine (n-C18:1) [cytosol]
   Genes: WP_028446865.1

16. 2-Acyl-sn-glycero-3-phosphoglycerol (n-C12:0) transporter via facilitated diffusion (periplasm)
   2-Acyl-sn-glycero-3-phosphoglycerol (n-C12:0) [periplasm] => 2-Acyl-sn-glycero-3-phosphoglycerol (n-C12:0) [cytosol]
   Genes: WP_028446865.1

17. 2-Acyl-sn-glycero-3-phosphoglycerol (n-C14:0) transporter via facilitated diffusion (periplasm)
   2-Acyl-sn-glycero-3-phosphoglycerol (n-C14:0) [periplasm] => 2-Acyl-sn-glycero-3-phosphoglycerol (n-C14:0) [cytosol]
   Genes: WP_028446865.1

18. 2-Acyl-sn-glycero-3-phosphoglycerol (n-C14:1) transporter via facilitated diffusion (periplasm)
   2-Acyl-sn-glycero-3-phosphoglycerol (n-C14:1) [periplasm] => 2-Acyl-sn-glycero-3-phosphoglycerol (n-C14:1) [cytosol]
   Genes: WP_028446865.1

19. 2-Acyl-sn-glycero-3-phosphoglycerol (n-C16:0) transporter via facilitated diffusion (periplasm)
   2-Acyl-sn-glycero-3-phosphoglycerol (n-C16:0) [periplasm] => 2-Acyl-sn-glycero-3-phosphoglycerol (n-C16:0) [cytosol]
   Genes: WP_028446865.1

20. 2-Acyl-sn-glycero-3-phosphoglycerol (n-C16:1) transporter via facilitated diffusion (periplasm)
   2-Acyl-sn-glycero-3-phosphoglycerol (n-C16:1) [periplasm] => 2-Acyl-sn-glycero-3-phosphoglycerol (n-C16:1) [cytosol]
   Genes: WP_028446865.1

21. 2-Acyl-sn-glycero-3-phosphoglycerol (n-C18:0) transporter via facilitated diffusion (periplasm)
   2-Acyl-sn-glycero-3-phosphoglycerol (n-C18:0) [periplasm] => 2-Acyl-sn-glycero-3-phosphoglycerol (n-C18:0) [cytosol]
   Genes: WP_028446865.1

22. 2-Acyl-sn-glycero-3-phosphoglycerol (n-C18:1) transporter via facilitated diffusion (periplasm)
   2-Acyl-sn-glycero-3-phosphoglycerol (n-C18:1) [periplasm] => 2-Acyl-sn-glycero-3-phosphoglycerol (n-C18:1) [cytosol]
   Genes: WP_028446865.1

23. 3,4DHBZ1t LPAREN pp RPAREN
   H+ [periplasm] + 3,4-Dihydroxybenzoate [periplasm] <=> H+ [cytosol] + 3,4-Dihydroxybenzoate [cytosol]

24. 4 hydroxyphenylacetate transport in via proton symport periplasm
   H+ [periplasm] + 4-Hydroxyphenylacetate [periplasm] => H+ [cytosol] + 4-Hydroxyphenylacetate [cytosol]
   Genes: WP_028446035.1

25. Acetate reversible transport via proton symport (periplasm)
   Acetate [periplasm] + H+ [periplasm] <=> Acetate [cytosol] + H+ [cytosol]
   Genes: WP_028444587.1

26. Adenine transport via proton symport (reversible) (periplasm)
   Adenine [periplasm] + H+ [periplasm] <=> Adenine [cytosol] + H+ [cytosol]
   Genes: WP_028444704.1

27. D-alanyl-D-alanine (DalaDala) transport via ABC system (periplasm)
   ATP [cytosol] + H2O [cytosol] + D-Alanyl-D-alanine [periplasm] => ADP [cytosol] + D-Alanyl-D-alanine [cytosol] + H+ [cytosol] + Phosphate [cytosol]
   Genes: WP_028444949.1 and WP_028447603.1 and WP_028447604.1 and WP_028447605.1 and WP_028447606.1

28. L-aspartate transport via ABC system (periplasm), EC 3.6.3.21
   ATP [cytosol] + H2O [cytosol] + L-Aspartate [periplasm] => ADP [cytosol] + L-Aspartate [cytosol] + H+ [cytosol] + Phosphate [cytosol]
   Genes: (WP_028445738.1 and WP_028445739.1 and WP_028445740.1 and WP_028445741.1) or (WP_028445739.1 and WP_028445740.1 and WP_028445741.1 and WP_028445742.1)

29. Aspartate transport via proton symport (2 H) (periplasm)
   L-Aspartate [periplasm] + 2 H+ [periplasm] => L-Aspartate [cytosol] + 2 H+ [cytosol]
   Genes: WP_028444587.1

30. Benzoate transport in via proton symport (periplasm)
   H+ [periplasm] + Benzoate [periplasm] => H+ [cytosol] + Benzoate [cytosol]
   Genes: WP_028444587.1

31. Calcium transport via ABC system (periplasm), EC 3.6.3.8
   ATP [cytosol] + H2O [cytosol] + Calcium [periplasm] => ADP [cytosol] + Calcium [cytosol] + H+ [cytosol] + Phosphate [cytosol]
   Genes: WP_051318974.1

32. L-Cysteinylglycine (Cys-Gly) transport via ABC system (periplasm)
   ATP [cytosol] + H2O [cytosol] + Cys-Gly [periplasm] => ADP [cytosol] + Cys-Gly [cytosol] + H+ [cytosol] + Phosphate [cytosol]
   Genes: WP_028444949.1 and WP_028447603.1 and WP_028447604.1 and WP_028447605.1 and WP_028447606.1

33. CO2 transporter via diffusion (periplasm)
   CO2 [periplasm] <=> CO2 [cytosol]
   Genes: none (spontaneous)

34. L-carnitine transport via ABC system (periplasm)
   ATP [cytosol] + H2O [cytosol] + L-Carnitine [periplasm] => ADP [cytosol] + L-Carnitine [cytosol] + H+ [cytosol] + Phosphate [cytosol]
   Genes: WP_028444941.1 and WP_034606085.1 and WP_051318737.1

35. L-carnitine outward transport (H+ antiport)
   L-Carnitine [periplasm] + H+ [periplasm] <=> L-Carnitine [cytosol] + H+ [cytosol]
   Genes: WP_028445579.1

36. D-carnitine transport via ABC system (periplasm)
   ATP [cytosol] + H2O [cytosol] + D-Carnitine [periplasm] => ADP [cytosol] + D-Carnitine [cytosol] + H+ [cytosol] + Phosphate [cytosol]
   Genes: WP_028444941.1 and WP_034606085.1 and WP_051318737.1

37. D-carnitine outward transport (H+ antiport)
   D-Carnitine [periplasm] + H+ [periplasm] <=> D-Carnitine [cytosol] + H+ [cytosol]
   Genes: WP_028445579.1

38. Chromate transport via ABC system (periplasm)
   ATP [cytosol] + H2O [cytosol] + Chromate [periplasm] => ADP [cytosol] + H+ [cytosol] + Phosphate [cytosol] + Chromate [cytosol]
   Genes: WP_028445630.1 and WP_028445631.1 and WP_028445632.1 and WP_028447386.1

39. Crotonobetaine transport via ABC system (periplasm)
   ATP [cytosol] + H2O [cytosol] + Crotonobetaine [periplasm] => ADP [cytosol] + Crotonobetaine [cytosol] + H+ [cytosol] + Phosphate [cytosol]
   Genes: WP_028444941.1 and WP_034606085.1 and WP_051318737.1

40. Cronobetaine outward transport (H+ antiport)
   Crotonobetaine [periplasm] + H+ [periplasm] <=> Crotonobetaine [cytosol] + H+ [cytosol]
   Genes: WP_028445579.1

41. Deoxyguanosine transport in via proton symport (periplasm)
   Deoxyguanosine [periplasm] + H+ [periplasm] => Deoxyguanosine [cytosol] + H+ [cytosol]

42. Ethanesulfonate transport via ABC system (periplasm)
   ATP [cytosol] + H2O [cytosol] + Ethanesulfonate [periplasm] => ADP [cytosol] + Ethanesulfonate [cytosol] + H+ [cytosol] + Phosphate [cytosol]
   Genes: (WP_028444501.1 and WP_028445668.1 and WP_028448075.1) or (WP_028444501.1 and WP_028445764.1 and WP_028448075.1) or (WP_028444501.1 and WP_028447690.1 and WP_028448075.1) or (WP_028445361.1 and WP_028445362.1 and WP_084299976.1)

43. Ethanol reversible transport via diffusion (periplasm)
   Ethanol [periplasm] <=> Ethanol [cytosol]
   Genes: none (spontaneous)

44. Fatty-acid--CoA ligase (isobutanoate transport via vectoral Co-A coupling)
   ATP [cytosol] + Coenzyme A [cytosol] + H+ [periplasm] + Isobutyrate [periplasm] => AMP [cytosol] + H+ [cytosol] + Diphosphate [cytosol] + Isobutyryl-CoA [cytosol]

45. Iron (II) transport via ABC system (GTP) (periplasm)
   GTP [cytosol] + H2O [cytosol] + Fe2+ [periplasm] => Fe2+ [cytosol] + GDP [cytosol] + H+ [cytosol] + Phosphate [cytosol]
   Genes: WP_028445869.1

46. Iron (III) transport via ABC system (GTP) (periplasm)
   GTP [cytosol] + H2O [cytosol] + Fe3+ [periplasm] => Fe3+ [cytosol] + GDP [cytosol] + H+ [cytosol] + Phosphate [cytosol]
   Genes: WP_028445869.1

47. Enterochelin transport2 via ABC system periplasm
   ATP [cytosol] + Enterochelin [cytosol] + H2O [cytosol] => ADP [cytosol] + H+ [cytosol] + Phosphate [cytosol] + Enterochelin [periplasm]
   Genes: WP_028446504.1

48. Enterochelin transport (secretion)
   Enterochelin [cytosol] + H+ [periplasm] => H+ [cytosol] + Enterochelin [periplasm]
   Genes: WP_028446941.1

49. Fumarate transport via proton symport (2 H) (periplasm)
   Fumarate [periplasm] + 2 H+ [periplasm] => Fumarate [cytosol] + 2 H+ [cytosol]
   Genes: WP_028444587.1

50. D-glucose transport via ABC system (periplasm), EC 3.6.3.17
   ATP [cytosol] + H2O [cytosol] + D-Glucose [periplasm] => ADP [cytosol] + D-Glucose [cytosol] + H+ [cytosol] + Phosphate [cytosol]
   Genes: WP_028444833.1 and WP_028444834.1 and WP_028444836.1 and WP_051318784.1

51. L-glutamate transport via ABC system (periplasm), EC 3.6.3.21
   ATP [cytosol] + H2O [cytosol] + L-Glutamate [periplasm] => ADP [cytosol] + L-Glutamate [cytosol] + H+ [cytosol] + Phosphate [cytosol]
   Genes: (WP_028445738.1 and WP_028445739.1 and WP_028445740.1 and WP_028445741.1) or (WP_028445739.1 and WP_028445740.1 and WP_028445741.1 and WP_028445742.1)

52. Glycerol-3-phosphate : phosphate antiporter (periplasm)
   Phosphate [cytosol] + Glycerol 3-phosphate [periplasm] => Glycerol 3-phosphate [cytosol] + Phosphate [periplasm]

53. Glycerol transport via channel (periplasm)
   Glycerol [cytosol] <=> Glycerol [periplasm]
   Genes: WP_028447177.1 (can also be spontaneous)

54. Guanosine transport in via proton symport (periplasm)
   Guanosine [periplasm] + H+ [periplasm] => Guanosine [cytosol] + H+ [cytosol]

55. Glutathione export via ABC system (cytoplasm to periplasm)
   ATP [cytosol] + Reduced glutathione [cytosol] + H2O [cytosol] => ADP [cytosol] + H+ [cytosol] + Phosphate [cytosol] + Reduced glutathione [periplasm]
   Genes: WP_034606437.1

56. H2O transport via diffusion (periplasm)
   H2O [periplasm] <=> H2O [cytosol]
   Genes: none (spontaneous)

57. L-isoleucine transport via ABC system (periplasm)
   ATP [cytosol] + H2O [cytosol] + L-Isoleucine [periplasm] => ADP [cytosol] + H+ [cytosol] + L-Isoleucine [cytosol] + Phosphate [cytosol]
   Genes: WP_028446857.1 and WP_028446858.1 and WP_028446859.1 and WP_034607386.1 and WP_051319148.1

58. Isethionate transport via ABC system (periplasm)
   ATP [cytosol] + H2O [cytosol] + Isethionic acid [periplasm] => ADP [cytosol] + H+ [cytosol] + Isethionic acid [cytosol] + Phosphate [cytosol]
   Genes: (WP_028444501.1 and WP_028445668.1 and WP_028448075.1) or (WP_028444501.1 and WP_028445764.1 and WP_028448075.1) or (WP_028444501.1 and WP_028447690.1 and WP_028448075.1) or (WP_028445361.1 and WP_028445362.1 and WP_084299976.1)

59. KDO(2)-lipid IV A transport via ABC system (periplasm)
   ATP [cytosol] + H2O [cytosol] + KDO(2)-lipid IV(A) [cytosol] => ADP [cytosol] + H+ [cytosol] + Phosphate [cytosol] + KDO(2)-lipid IV(A) [periplasm]
   Genes: WP_051318890.1 or WP_051318966.1

60. L-leucine transport via ABC system (periplasm)
   ATP [cytosol] + H2O [cytosol] + L-Leucine [periplasm] => ADP [cytosol] + H+ [cytosol] + L-Leucine [cytosol] + Phosphate [cytosol]
   Genes: WP_028446857.1 and WP_028446858.1 and WP_028446859.1 and WP_034607386.1 and WP_051319148.1

61. Malate transport via proton symport (2 H) (periplasm)
   2 H+ [periplasm] + L-Malate [periplasm] => 2 H+ [cytosol] + L-Malate [cytosol]
   Genes: WP_028444587.1

62. Maltose transport via ABC system (periplasm), EC 3.6.3.19
   ATP [cytosol] + H2O [cytosol] + Maltose [periplasm] => ADP [cytosol] + H+ [cytosol] + Maltose [cytosol] + Phosphate [cytosol]
   Genes: WP_028446732.1 and WP_028446733.1 and WP_028446735.1 and WP_051319111.1

63. Maltohexaose transport via ABC system (periplasm)
   ATP [cytosol] + H2O [cytosol] + Maltohexaose [periplasm] => ADP [cytosol] + H+ [cytosol] + Maltohexaose [cytosol] + Phosphate [cytosol]
   Genes: WP_028446732.1 and WP_028446733.1 and WP_028446735.1 and WP_051319111.1

64. Maltopentaose transport via ABC system (periplasm)
   ATP [cytosol] + H2O [cytosol] + Maltopentaose [periplasm] => ADP [cytosol] + H+ [cytosol] + Maltopentaose [cytosol] + Phosphate [cytosol]
   Genes: WP_028446732.1 and WP_028446733.1 and WP_028446735.1 and WP_051319111.1

65. Maltotriose transport via ABC system (periplasm), EC 3.6.3
   ATP [cytosol] + H2O [cytosol] + Maltotriose [periplasm] => ADP [cytosol] + H+ [cytosol] + Maltotriose [cytosol] + Phosphate [cytosol]
   Genes: WP_028446732.1 and WP_028446733.1 and WP_028446735.1 and WP_051319111.1

66. Maltotetraose transport via ABC system (periplasm), EC 3.6.3
   ATP [cytosol] + H2O [cytosol] + Maltotetraose [periplasm] => ADP [cytosol] + H+ [cytosol] + Maltotetraose [cytosol] + Phosphate [cytosol]
   Genes: WP_028446732.1 and WP_028446733.1 and WP_028446735.1 and WP_051319111.1

67. Methanol reversible transport via diffusion (periplasm)
   Methanol [periplasm] <=> Methanol [cytosol]
   Genes: none (spontaneous)

68. Methanesulfonate transport via ABC system (periplasm)
   ATP [cytosol] + H2O [cytosol] + Methanesulfonate [periplasm] => ADP [cytosol] + H+ [cytosol] + Methanesulfonate [cytosol] + Phosphate [cytosol]
   Genes: (WP_028444501.1 and WP_028445668.1 and WP_028448075.1) or (WP_028444501.1 and WP_028445764.1 and WP_028448075.1) or (WP_028444501.1 and WP_028447690.1 and WP_028448075.1) or (WP_028445361.1 and WP_028445362.1 and WP_084299976.1)

69. Nitrate transport in via proton symport (periplasm)
   H+ [periplasm] + Nitrate [periplasm] => H+ [cytosol] + Nitrate [cytosol]
   Genes: WP_034605859.1

70. Oxaloacetate transport via proton symport 2 H  periplasm
   2 H+ [periplasm] + Oxaloacetate [periplasm] => 2 H+ [cytosol] + Oxaloacetate [cytosol]
   Genes: WP_028444587.1

71. Orotate transport via proton symport (2 H) (periplasm)
   2 H+ [periplasm] + Orotate [periplasm] => 2 H+ [cytosol] + Orotate [cytosol]
   Genes: WP_028444587.1

72. Phosphatidate transport via ABC system (n-C12:0, periplasm)
   ATP [cytosol] + H2O [cytosol] + 1,2-didodecanoyl-sn-glycerol 3-phosphate [cytosol] => ADP [cytosol] + H+ [cytosol] + Phosphate [cytosol] + 1,2-didodecanoyl-sn-glycerol 3-phosphate [periplasm]
   Genes: WP_051318890.1 or WP_051318966.1

73. Phosphatidate transport via ABC system (n-C14:0, periplasm)
   ATP [cytosol] + H2O [cytosol] + 1,2-ditetradecanoyl-sn-glycerol 3-phosphate [cytosol] => ADP [cytosol] + H+ [cytosol] + Phosphate [cytosol] + 1,2-ditetradecanoyl-sn-glycerol 3-phosphate [periplasm]
   Genes: WP_051318890.1 or WP_051318966.1

74. Phosphatidate transport via ABC system (n-C14:1, periplasm)
   ATP [cytosol] + H2O [cytosol] + 1,2-ditetradec-7-enoyl-sn-glycerol 3-phosphate [cytosol] => ADP [cytosol] + H+ [cytosol] + Phosphate [cytosol] + 1,2-ditetradec-7-enoyl-sn-glycerol 3-phosphate [periplasm]
   Genes: WP_051318890.1 or WP_051318966.1

75. Phosphatidate transport via ABC system (n-C16:0, periplasm)
   ATP [cytosol] + H2O [cytosol] + 1,2-dihexadecanoyl-sn-glycerol 3-phosphate [cytosol] => ADP [cytosol] + H+ [cytosol] + Phosphate [cytosol] + 1,2-dihexadecanoyl-sn-glycerol 3-phosphate [periplasm]
   Genes: WP_051318890.1 or WP_051318966.1

76. Phosphatidate transport via ABC system (n-C16:1, periplasm)
   ATP [cytosol] + H2O [cytosol] + 1,2-dihexadec-9-enoyl-sn-glycerol 3-phosphate [cytosol] => ADP [cytosol] + H+ [cytosol] + Phosphate [cytosol] + 1,2-dihexadec-9-enoyl-sn-glycerol 3-phosphate [periplasm]
   Genes: WP_051318890.1 or WP_051318966.1

77. Phosphatidate transport via ABC system (n-C18:0, periplasm)
   ATP [cytosol] + H2O [cytosol] + 1,2-dioctadecanoyl-sn-glycerol 3-phosphate [cytosol] => ADP [cytosol] + H+ [cytosol] + Phosphate [cytosol] + 1,2-dioctadecanoyl-sn-glycerol 3-phosphate [periplasm]
   Genes: WP_051318890.1 or WP_051318966.1

78. Phosphatidate transport via ABC system (n-C18:1, periplasm)
   ATP [cytosol] + H2O [cytosol] + 1,2-dioctadec-11-enoyl-sn-glycerol 3-phosphate [cytosol] => ADP [cytosol] + H+ [cytosol] + Phosphate [cytosol] + 1,2-dioctadec-11-enoyl-sn-glycerol 3-phosphate [periplasm]
   Genes: WP_051318890.1 or WP_051318966.1

79. Phenylacetic acid transport via sodium symport MSF
   Sodium [periplasm] + Phenylacetic acid [periplasm] <=> Sodium [cytosol] + Phenylacetic acid [cytosol]

80. Phosphatidylethanolamine transport via ABC system (n-C12:0, periplasm)
   ATP [cytosol] + H2O [cytosol] + Phosphatidylethanolamine (didodecanoyl, n-C12:0) [cytosol] => ADP [cytosol] + H+ [cytosol] + Phosphate [cytosol] + Phosphatidylethanolamine (didodecanoyl, n-C12:0) [periplasm]
   Genes: WP_051318890.1 or WP_051318966.1

81. Phosphatidylethanolamine transport via ABC system (n-C14:0, periplasm)
   ATP [cytosol] + H2O [cytosol] + Phosphatidylethanolamine (ditetradecanoyl, n-C14:0) [cytosol] => ADP [cytosol] + H+ [cytosol] + Phosphate [cytosol] + Phosphatidylethanolamine (ditetradecanoyl, n-C14:0) [periplasm]
   Genes: WP_051318890.1 or WP_051318966.1

82. Phosphatidylethanolamine transport via ABC system (n-C14:1, periplasm)
   ATP [cytosol] + H2O [cytosol] + Phosphatidylethanolamine (ditetradec-7-enoyl, n-C14:1) [cytosol] => ADP [cytosol] + H+ [cytosol] + Phosphate [cytosol] + Phosphatidylethanolamine (ditetradec-7-enoyl, n-C14:1) [periplasm]
   Genes: WP_051318890.1 or WP_051318966.1

83. Phosphatidylethanolamine transport via ABC system (n-C16:0, periplasm)
   ATP [cytosol] + H2O [cytosol] + Phosphatidylethanolamine (dihexadecanoyl, n-C16:0) [cytosol] => ADP [cytosol] + H+ [cytosol] + Phosphate [cytosol] + Phosphatidylethanolamine (dihexadecanoyl, n-C16:0) [periplasm]
   Genes: WP_051318890.1 or WP_051318966.1

84. Phosphatidylethanolamine transport via ABC system (n-C16:1, periplasm)
   ATP [cytosol] + H2O [cytosol] + Phosphatidylethanolamine (dihexadec-9enoyl, n-C16:1) [cytosol] => ADP [cytosol] + H+ [cytosol] + Phosphate [cytosol] + Phosphatidylethanolamine (dihexadec-9enoyl, n-C16:1) [periplasm]
   Genes: WP_051318890.1 or WP_051318966.1

85. Phosphatidylethanolamine transport via ABC system (n-C18:0, periplasm)
   ATP [cytosol] + H2O [cytosol] + Phosphatidylethanolamine (dioctadecanoyl, n-C18:0) [cytosol] => ADP [cytosol] + H+ [cytosol] + Phosphate [cytosol] + Phosphatidylethanolamine (dioctadecanoyl, n-C18:0) [periplasm]
   Genes: WP_051318890.1 or WP_051318966.1

86. Phosphatidylethanolamine transport via ABC system (n-C18:1, periplasm)
   ATP [cytosol] + H2O [cytosol] + Phosphatidylethanolamine (dioctadec-11-enoyl, n-C18:1) [cytosol] => ADP [cytosol] + H+ [cytosol] + Phosphate [cytosol] + Phosphatidylethanolamine (dioctadec-11-enoyl, n-C18:1) [periplasm]
   Genes: WP_051318890.1 or WP_051318966.1

87. Phosphatidylglycerol transport via ABC system (n-C12:0, periplasm)
   ATP [cytosol] + H2O [cytosol] + Phosphatidylglycerol (didodecanoyl, n-C12:0) [cytosol] => ADP [cytosol] + H+ [cytosol] + Phosphate [cytosol] + Phosphatidylglycerol (didodecanoyl, n-C12:0) [periplasm]
   Genes: WP_051318890.1 or WP_051318966.1

88. Phosphatidylglycerol transport via ABC system (n-C14:0, periplasm)
   ATP [cytosol] + H2O [cytosol] + Phosphatidylglycerol (ditetradecanoyl, n-C14:0) [cytosol] => ADP [cytosol] + H+ [cytosol] + Phosphate [cytosol] + Phosphatidylglycerol (ditetradecanoyl, n-C14:0) [periplasm]
   Genes: WP_051318890.1 or WP_051318966.1

89. Phosphatidylglycerol transport via ABC system (n-C14:1, periplasm)
   ATP [cytosol] + H2O [cytosol] + Phosphatidylglycerol (ditetradec-7-enoyl, n-C14:1) [cytosol] => ADP [cytosol] + H+ [cytosol] + Phosphate [cytosol] + Phosphatidylglycerol (ditetradec-7-enoyl, n-C14:1) [periplasm]
   Genes: WP_051318890.1 or WP_051318966.1

90. Phosphatidylglycerol transport via ABC system (n-C16:0, periplasm)
   ATP [cytosol] + H2O [cytosol] + Phosphatidylglycerol (dihexadecanoyl, n-C16:0) [cytosol] => ADP [cytosol] + H+ [cytosol] + Phosphate [cytosol] + Phosphatidylglycerol (dihexadecanoyl, n-C16:0) [periplasm]
   Genes: WP_051318890.1 or WP_051318966.1

91. Phosphatidylglycerol transport via ABC system (n-C16:1, periplasm)
   ATP [cytosol] + H2O [cytosol] + Phosphatidylglycerol (dihexadec-9-enoyl, n-C16:1) [cytosol] => ADP [cytosol] + H+ [cytosol] + Phosphate [cytosol] + Phosphatidylglycerol (dihexadec-9-enoyl, n-C16:1) [periplasm]
   Genes: WP_051318890.1 or WP_051318966.1

92. Phosphatidylglycerol transport via ABC system (n-C18:0, periplasm)
   ATP [cytosol] + H2O [cytosol] + Phosphatidylglycerol (dioctadecanoyl, n-C18:0) [cytosol] => ADP [cytosol] + H+ [cytosol] + Phosphate [cytosol] + Phosphatidylglycerol (dioctadecanoyl, n-C18:0) [periplasm]
   Genes: WP_051318890.1 or WP_051318966.1

93. Phosphatidylglycerol transport via ABC system (n-C18:1, periplasm)
   ATP [cytosol] + H2O [cytosol] + Phosphatidylglycerol (dioctadec-11-enoyl, n-C18:1) [cytosol] => ADP [cytosol] + H+ [cytosol] + Phosphate [cytosol] + Phosphatidylglycerol (dioctadec-11-enoyl, n-C18:1) [periplasm]
   Genes: WP_051318890.1 or WP_051318966.1

94. Phosphatidylglycerophosphate transport via ABC system (n-C12:0, periplasm)
   ATP [cytosol] + H2O [cytosol] + Phosphatidylglycerophosphate (didodecanoyl, n-C12:0) [cytosol] => ADP [cytosol] + H+ [cytosol] + Phosphate [cytosol] + Phosphatidylglycerophosphate (didodecanoyl, n-C12:0) [periplasm]
   Genes: WP_051318890.1 or WP_051318966.1

95. Phosphatidylglycerophosphate transport via ABC system (n-C14:0, periplasm)
   ATP [cytosol] + H2O [cytosol] + Phosphatidylglycerophosphate (ditetradecanoyl, n-C14:0) [cytosol] => ADP [cytosol] + H+ [cytosol] + Phosphate [cytosol] + Phosphatidylglycerophosphate (ditetradecanoyl, n-C14:0) [periplasm]
   Genes: WP_051318890.1 or WP_051318966.1

96. Phosphatidylglycerophosphate transport via ABC system (n-C14:1, periplasm)
   ATP [cytosol] + H2O [cytosol] + Phosphatidylglycerophosphate (ditetradec-7-enoyl, n-C14:1) [cytosol] => ADP [cytosol] + H+ [cytosol] + Phosphate [cytosol] + Phosphatidylglycerophosphate (ditetradec-7-enoyl, n-C14:1) [periplasm]
   Genes: WP_051318890.1 or WP_051318966.1

97. Phosphatidylglycerophosphate transport via ABC system (n-C16:0, periplasm)
   ATP [cytosol] + H2O [cytosol] + Phosphatidylglycerophosphate (dihexadecanoyl, n-C16:0) [cytosol] => ADP [cytosol] + H+ [cytosol] + Phosphate [cytosol] + Phosphatidylglycerophosphate (dihexadecanoyl, n-C16:0) [periplasm]
   Genes: WP_051318890.1 or WP_051318966.1

98. Phosphatidylglycerophosphate transport via ABC system (n-C16:1, periplasm)
   ATP [cytosol] + H2O [cytosol] + Phosphatidylglycerophosphate (dihexadec-9-enoyl, n-C16:1) [cytosol] => ADP [cytosol] + H+ [cytosol] + Phosphate [cytosol] + Phosphatidylglycerophosphate (dihexadec-9-enoyl, n-C16:1) [periplasm]
   Genes: WP_051318890.1 or WP_051318966.1

99. Phosphatidylglycerophosphate transport via ABC system (n-C18:0, periplasm)
   ATP [cytosol] + H2O [cytosol] + Phosphatidylglycerophosphate (dioctadecanoyl, n-C18:0) [cytosol] => ADP [cytosol] + H+ [cytosol] + Phosphate [cytosol] + Phosphatidylglycerophosphate (dioctadecanoyl, n-C18:0) [periplasm]
   Genes: WP_051318890.1 or WP_051318966.1

100. Phosphatidylglycerophosphate transport via ABC system (n-C18:1, periplasm)
   ATP [cytosol] + H2O [cytosol] + Phosphatidylglycerophosphate (dioctadec-11-enoyl, n-C18:1) [cytosol] => ADP [cytosol] + H+ [cytosol] + Phosphate [cytosol] + Phosphatidylglycerophosphate (dioctadec-11-enoyl, n-C18:1) [periplasm]
   Genes: WP_051318890.1 or WP_051318966.1

101. L-phenylalanine reversible transport via proton symport (periplasm)
   H+ [periplasm] + L-Phenylalanine [periplasm] <=> H+ [cytosol] + L-Phenylalanine [cytosol]
   Genes: WP_028445710.1 or WP_028447073.1

102. L-proline transport via ABC system (periplasm)
   ATP [cytosol] + H2O [cytosol] + L-Proline [periplasm] => ADP [cytosol] + H+ [cytosol] + Phosphate [cytosol] + L-Proline [cytosol]
   Genes: WP_028444941.1 and WP_034606085.1 and WP_051318737.1

103. L-proline reversible transport via proton symport (periplasm)
   H+ [periplasm] + L-Proline [periplasm] <=> H+ [cytosol] + L-Proline [cytosol]
   Genes: WP_028445579.1

104. L-Prolinylglycine (Pro-Gly) transport via ABC system (periplasm)
   ATP [cytosol] + H2O [cytosol] + L-Prolinylglycine [periplasm] => ADP [cytosol] + H+ [cytosol] + Phosphate [cytosol] + L-Prolinylglycine [cytosol]
   Genes: WP_028444949.1 and WP_028447603.1 and WP_028447604.1 and WP_028447605.1 and WP_028447606.1

105. Putrescine transport via ABC system (periplasm), EC 3.6.3.31
   ATP [cytosol] + H2O [cytosol] + Putrescine [periplasm] => ADP [cytosol] + H+ [cytosol] + Phosphate [cytosol] + Putrescine [cytosol]
   Genes: WP_028446118.1 or (WP_028445336.1 and WP_028445337.1 and WP_028445338.1 and WP_028445339.1) or (WP_028445336.1 and WP_028445337.1 and WP_028445338.1 and WP_028445340.1) or (WP_028447389.1 and WP_034607720.1 and WP_051319276.1 and WP_051319277.1) or (WP_028447572.1 and WP_028447573.1 and WP_028447574.1 and WP_028447575.1)

106. Salmochelin S4 transport via ABC system periplasm
   ATP [cytosol] + H2O [cytosol] + Salmochelin-S4 [cytosol] => ADP [cytosol] + H+ [cytosol] + Phosphate [cytosol] + Salmochelin-S4 [periplasm]
   Genes: WP_028446504.1

107. Sulfite transport via ABC system (periplasm)
   ATP [cytosol] + H2O [cytosol] + Sulfite [periplasm] => ADP [cytosol] + H+ [cytosol] + Phosphate [cytosol] + Sulfite [cytosol]
   Genes: WP_028445630.1 and WP_028445631.1 and WP_028445632.1 and WP_028447386.1

108. Spermidine transport via ABC system (periplasm), EC 3.6.3.31
   ATP [cytosol] + H2O [cytosol] + Spermidine [periplasm] => ADP [cytosol] + H+ [cytosol] + Phosphate [cytosol] + Spermidine [cytosol]
   Genes: (WP_028447389.1 and WP_034607720.1 and WP_051319276.1 and WP_051319277.1) or (WP_028447572.1 and WP_028447573.1 and WP_028447574.1 and WP_028447575.1)

109. Succinate transport via proton symport (2 H) (periplasm)
   2 H+ [periplasm] + Succinate [periplasm] => 2 H+ [cytosol] + Succinate [cytosol]
   Genes: WP_028444587.1

110. Taurine transport via ABC system (periplasm), EC 3.6.3.36
   ATP [cytosol] + H2O [cytosol] + Taurine [periplasm] => ADP [cytosol] + H+ [cytosol] + Phosphate [cytosol] + Taurine [cytosol]
   Genes: (WP_028444501.1 and WP_028447690.1 and WP_028448075.1) or (WP_028445361.1 and WP_028445362.1 and WP_084299976.1)

111. L-threonine transport via ABC system (periplasm)
   ATP [cytosol] + H2O [cytosol] + L-Threonine [periplasm] => ADP [cytosol] + H+ [cytosol] + Phosphate [cytosol] + L-Threonine [cytosol]
   Genes: WP_028446857.1 and WP_028446858.1 and WP_028446859.1 and WP_034607386.1 and WP_051319148.1

112. L-tyrosine reversible transport via proton symport (periplasm)
   H+ [periplasm] + L-Tyrosine [periplasm] <=> H+ [cytosol] + L-Tyrosine [cytosol]
   Genes: WP_028445710.1 or WP_028447073.1

113. L-valine transport via ABC system (periplasm)
   ATP [cytosol] + H2O [cytosol] + L-Valine [periplasm] => ADP [cytosol] + H+ [cytosol] + Phosphate [cytosol] + L-Valine [cytosol]
   Genes: WP_028446857.1 and WP_028446858.1 and WP_028446859.1 and WP_034607386.1 and WP_051319148.1

114. L-arabinose transport via ABC system (periplasm), EC 3.6.3.17
   ATP [cytosol] + H2O [cytosol] + L-Arabinose [periplasm] => ADP [cytosol] + L-Arabinose [cytosol] + H+ [cytosol] + Phosphate [cytosol]
   Genes: WP_028445308.1 and WP_034606353.1 and WP_034606411.1

115. L-arabinose transport via proton antiport (periplasm)
   L-Arabinose [cytosol] + H+ [periplasm] => H+ [cytosol] + L-Arabinose [periplasm]
   Genes: WP_051319139.1

116. L-arginine transport via ABC system (periplasm), EC 3.6.3.21
   ATP [cytosol] + H2O [cytosol] + L-Arginine [periplasm] => ADP [cytosol] + L-Arginine [cytosol] + H+ [cytosol] + Phosphate [cytosol]
   Genes: WP_028448044.1 and WP_028448046.1 and WP_028448047.1 and WP_034608197.1

117. Arginine/ornithine antiporter (periplasm)
   Ornithine [cytosol] + L-Arginine [periplasm] <=> L-Arginine [cytosol] + Ornithine [periplasm]
   Genes: WP_051318978.1

118. L-arginine transport out via proton antiport (cytoplasm to periplasm)
   L-Arginine [cytosol] + H+ [periplasm] => H+ [cytosol] + L-Arginine [periplasm]
   Genes: WP_028445397.1

119. Ornithine transport via ABC system (periplasm), EC 3.6.3.21
   ATP [cytosol] + H2O [cytosol] + Ornithine [periplasm] => ADP [cytosol] + H+ [cytosol] + Ornithine [cytosol] + Phosphate [cytosol]
   Genes: WP_028448044.1 and WP_028448046.1 and WP_028448047.1 and WP_034608197.1

120. L-cysteine uptake via ABC system (periplasm), EC 3.6.3.21
   ATP [cytosol] + H2O [cytosol] + L-Cysteine [periplasm] => ADP [cytosol] + L-Cysteine [cytosol] + H+ [cytosol] + Phosphate [cytosol]
   Genes: WP_028444956.1 and WP_028447484.1 and WP_028447485.1

121. L-cysteine export via facilitated transport
   L-Cysteine [cytosol] => L-Cysteine [periplasm]
   Genes: WP_028444860.1

122. D-arabinose transport via ABC system (periplasm)
   ATP [cytosol] + H2O [cytosol] + D Arabinose [periplasm] => ADP [cytosol] + H+ [cytosol] + Phosphate [cytosol] + D Arabinose [cytosol]
   Genes: (WP_028445308.1 and WP_034606353.1 and WP_034606411.1) or (WP_028446013.1 and WP_034606353.1 and WP_034606411.1)

123. D-arabinose transport via proton antiport (periplasm)
   H+ [periplasm] + D Arabinose [cytosol] => H+ [cytosol] + D Arabinose [periplasm]
   Genes: WP_028448066.1

124. D-arabinose transport via proton symport (periplasm)
   H+ [periplasm] + D Arabinose [periplasm] => H+ [cytosol] + D Arabinose [cytosol]
   Genes: WP_051318762.1

125. Indole transport via proton symport, irreversible (periplasm)
   H+ [cytosol] + Indole [cytosol] => H+ [periplasm] + Indole [periplasm]
   Genes: WP_051319167.1 or (WP_028446944.1 and WP_051319167.1) or (WP_028446944.1 and WP_051319167.1 and WP_084300135.1)

126. Indole transport via proton symport, reversible (periplasm)
   H+ [periplasm] + Indole [periplasm] <=> H+ [cytosol] + Indole [cytosol]

127. Lactose transport via proton aniport (periplasm)
   Lactose [cytosol] + H+ [periplasm] => H+ [cytosol] + Lactose [periplasm]
   Genes: WP_051319139.1

128. Lactose transport via proton symport (periplasm)
   H+ [periplasm] + Lactose [periplasm] <=> H+ [cytosol] + Lactose [cytosol]

129. L-lysine transport via ABC system (periplasm), EC 3.6.3.21
   ATP [cytosol] + H2O [cytosol] + L-Lysine [periplasm] => ADP [cytosol] + H+ [cytosol] + L-Lysine [cytosol] + Phosphate [cytosol]
   Genes: WP_028448044.1 and WP_028448046.1 and WP_028448047.1 and WP_034608197.1

130. L-lysine transport out via proton antiport (cytoplasm to periplasm)
   L-Lysine [cytosol] + H+ [periplasm] => H+ [cytosol] + L-Lysine [periplasm]
   Genes: WP_028445397.1 or WP_034606931.1

Subsystem: Transport, Inner Membrane